# Acarbose and validamycin biosynthesis - Xylanimonas protaetiae
KEGG pathway xya00525
Organism: Xylanimonas protaetiae (Prokaryotes > Bacteria > Actinomycetota > Xylanimonas)
Derived from the reference map by orthology, which does not show that the pathway is active here.
Class: Metabolism > Biosynthesis of other secondary metabolites

[Reactions]
alpha-D-Sedoheptulopyranose 7-phosphate => 2-epi-5-epi-Valiolone. alpha-D-Sedoheptulopyranose 7-phosphate <=> 2-epi-5-epi-Valiolone + Orthophosphate (R10937, EC 4.2.3.152). Catalysed by 2-epi-5-epi-valiolone synthase: ET471_00715.
2-epi-5-epi-Valiolone => 2-epi-5-epi-Valiolone 7-phosphate. ATP + 2-epi-5-epi-Valiolone <=> ADP + 2-epi-5-epi-Valiolone 7-phosphate (R11185, EC 2.7.1.188). Catalysed by 2-epi-5-epi-valiolone 7-kinase: ET471_00735.
5-epi-Valiolone 7-phosphate => 5-epi-Valiolol 7-phosphate. 5-epi-Valiolone 7-phosphate + NADH + H+ <=> 5-epi-Valiolol 7-phosphate + NAD+ (R11243, EC 1.1.1.-). Catalysed by 2-epi-valiolone-7-phosphate 1-reductase: ET471_00740.
D-Glucose 1-phosphate => dTDP-glucose. dTTP + D-Glucose 1-phosphate <=> Diphosphate + dTDP-glucose (R02328, EC 2.7.7.24). Catalysed by glucose-1-phosphate thymidylyltransferase: rfbA (ET471_01565).
dTDP-glucose => dTDP-4-oxo-6-deoxy-D-glucose. dTDP-glucose <=> dTDP-4-oxo-6-deoxy-D-glucose + H2O (R06513, EC 4.2.1.46). Catalysed by dTDP-glucose 4,6-dehydratase: rfbB (ET471_01780), ET471_14895.
